Pentose phosphate pathway in Cnuella takakiae RG1 1
Subsystem of EMBL GEMs Cnuella takakiae RG1 1, a genome-scale metabolic model of Cnuella takakiae RG1 1. It holds 11 reactions and 13 genes.
The model file names no subsystems; reactions are grouped by the subsystem or pathway that their identifiers have in BiGG, VMH, KEGG or MetaCyc, so a group may be only a fragment of its pathway.

1. 2-dehydro-3-deoxy-phosphogluconate aldolase (EDA), EC 4.1.2.55
   2-Dehydro-3-deoxy-D-gluconate 6-phosphate -> Glyceraldehyde 3-phosphate + Pyruvate  (cytosol)
   Genes: WP_073042246.1

2. Transaldolase (TALA), EC 2.2.1.2
   Glyceraldehyde 3-phosphate + Sedoheptulose 7-phosphate <-> D-Erythrose 4-phosphate + D-Fructose 6-phosphate  (cytosol)
   Genes: WP_073042799.1

3. Sedoheptulose 1,7-bisphosphate D-glyceraldehyde-3-phosphate-lyase (FBA3), EC 4.1.2.13
   Sedoheptulose 1,7-bisphosphate <-> Dihydroxyacetone phosphate + D-Erythrose 4-phosphate  (cytosol)
   Genes: WP_073047071.1

4. Transketolase (TKT2), EC 2.2.1.1
   D-Erythrose 4-phosphate + D-Xylulose 5-phosphate <-> D-Fructose 6-phosphate + Glyceraldehyde 3-phosphate  (cytosol)
   Genes: WP_073042795.1 and WP_073042797.1

5. Transketolase (TKT1), EC 2.2.1.1
   Alpha-D-Ribose 5-phosphate + D-Xylulose 5-phosphate <-> Glyceraldehyde 3-phosphate + Sedoheptulose 7-phosphate  (cytosol)
   Genes: WP_073042795.1 and WP_073042797.1

6. Phosphofructokinase (s7p) (PFK_3), EC 2.7.1.11
   ATP + Sedoheptulose 7-phosphate -> ADP + H+ + Sedoheptulose 1,7-bisphosphate  (cytosol)
   Genes: WP_073039930.1

7. Glucose 6-phosphate dehydrogenase (G6PDH2r), EC 1.1.1.49
   D-Glucose 6-phosphate + NADP+ <-> 6-phospho-D-glucono-1,5-lactone + H+ + NADPH  (cytosol)
   Genes: WP_073044619.1

8. 6-phosphogluconolactonase (PGL), EC 3.1.1.31
   6-phospho-D-glucono-1,5-lactone + H2O -> 6-Phospho-D-gluconate + H+  (cytosol)
   Genes: WP_073041077.1 or WP_073044621.1

9. Phosphogluconate dehydrogenase (GND), EC 1.1.1.44
   6-Phospho-D-gluconate + NADP+ -> CO2 + NADPH + D-Ribulose 5-phosphate  (cytosol)
   Genes: WP_073044140.1 or WP_073044618.1

10. Ribulose 5-phosphate 3-epimerase (RPE), EC 5.1.3.1
   D-Ribulose 5-phosphate <-> D-Xylulose 5-phosphate  (cytosol)
   Genes: WP_073042918.1

11. Ribose-5-phosphate isomerase (RPI), EC 5.3.1.6
   Alpha-D-Ribose 5-phosphate <-> D-Ribulose 5-phosphate  (cytosol)
   Genes: WP_073044210.1

Genes: WP_073042246.1, WP_073047071.1, WP_073044619.1, WP_073044140.1, WP_073044618.1, WP_073039930.1, WP_073041077.1, WP_073044621.1, WP_073042918.1, WP_073044210.1, WP_073042799.1, WP_073042795.1, WP_073042797.1